# Amino acid metabolism > pyruvate group amino acid biosynthesis > pyruvate-derived amino acids > leucine > isopropylmalate isomerase heterodimer

Organism: Glycine max
Source: MapMan bin assignment (MapMan store resource 533)

Amino acid metabolism > pyruvate group amino acid biosynthesis > pyruvate-derived amino acids > leucine > isopropylmalate isomerase heterodimer > large subunit (3):
- glyma.17g256100
- LOC100787098 (3-isopropylmalate dehydratase large subunit, chloroplastic)
- LOC100811656 (3-isopropylmalate dehydratase large subunit, chloroplastic)

Amino acid metabolism > pyruvate group amino acid biosynthesis > pyruvate-derived amino acids > leucine > isopropylmalate isomerase heterodimer > small subunit (3):
- glyma.12g176600
- LOC100782688 (3-isopropylmalate dehydratase small subunit 1)
- LOC100809737 (3-isopropylmalate dehydratase small subunit 1)

Identifier: 4.3.2.5.2
Parent bin: Amino acid metabolism > pyruvate group amino acid biosynthesis > pyruvate-derived amino acids > leucine
Child terms with annotated genes: Amino acid metabolism > pyruvate group amino acid biosynthesis > pyruvate-derived amino acids > leucine > isopropylmalate isomerase heterodimer > large subunit (3); Amino acid metabolism > pyruvate group amino acid biosynthesis > pyruvate-derived amino acids > leucine > isopropylmalate isomerase heterodimer > small subunit (3)
